Pyridoxal 5'-phosphate biosynthesis in Methanolobus profundi

Class: Cofactor biosynthesis. Proteins placed by automatic annotation (unreviewed entries).

Member: pyridoxal 5'-phosphate synthase (glutamine hydrolyzing) (EC 4.3.3.6). Genes: pdxS (SAMN04488696_0504, A0A1I4P8Q3)
  aldehydo-D-ribose 5-phosphate + D-glyceraldehyde 3-phosphate + L-glutamine = pyridoxal 5'-phosphate + L-glutamate + phosphate + 3 H2O + H(+) [RHEA:31507]
Member: pyridoxal 5'-phosphate synthase (glutamine hydrolyzing) (EC 4.3.3.6); glutaminase (EC 3.5.1.2). Genes: pdxT (SAMN04488696_0503, A0A1I4P8T6)
  aldehydo-D-ribose 5-phosphate + D-glyceraldehyde 3-phosphate + L-glutamine = pyridoxal 5'-phosphate + L-glutamate + phosphate + 3 H2O + H(+) [RHEA:31507]
  L-glutamine + H2O = L-glutamate + NH4(+) [RHEA:15889]
